MapMan bin: Cell cycle organisation > DNA replication > telomere replication > telomere integrity maintenance complex
Species: Chara braunii
Database: MapMan bin assignment (PLAZA 5.0)
Identifier: 13.2.5.2
Parent bin: Cell cycle organisation > DNA replication > telomere replication
Child terms with annotated genes: Cell cycle organisation > DNA replication > telomere replication > telomere integrity maintenance complex > component CTC1 (1)

Cell cycle organisation > DNA replication > telomere replication > telomere integrity maintenance complex > component CTC1 (1):
CBR_g34767
